# Protein translocation > peroxisome > importomer translocation system > receptor export system > PEX1-PEX6 membrane anchor component PEX26

Organism: Elaeis guineensis
Source: MapMan bin assignment (PLAZA 5.0)

Genes assigned to this bin (1):
- p5.00_sc00077_p0031

Identifier: 23.4.1.5.2
Parent bin: Protein translocation > peroxisome > importomer translocation system > receptor export system
